One subsystem of EMBL GEMs Photobacterium swingsii CAIM 1393, a genome-scale metabolic model of Photobacterium swingsii CAIM 1393: 162 reactions and 79 genes.
The model file names no subsystems; reactions are grouped by the subsystem or pathway that their identifiers have in BiGG, VMH, KEGG or MetaCyc, so a group may be only a fragment of its pathway.

1. 1,2 diacylglycerol transport via flipping (periplasm to cytoplasm, n-C16:1)
   1,2-Diacyl-sn-glycerol (dihexadec-9-enoyl, n-C16:1) [periplasm] => 1,2-Diacyl-sn-glycerol (dihexadec-9-enoyl, n-C16:1) [cytosol]

2. 1,2 diacylglycerol transport via flipping (periplasm to cytoplasm, n-C18:1)
   1,2-Diacyl-sn-glycerol (dioctadec-11-enoyl, n-C18:1) [periplasm] => 1,2-Diacyl-sn-glycerol (dioctadec-11-enoyl, n-C18:1) [cytosol]

3. (S)-Propane-1,2-diol facilitated transport (periplasm)
   (S)-Propane-1,2-diol [periplasm] <=> (S)-Propane-1,2-diol [cytosol]

4. 2,3-diaminopropionate transport in via proton symport
   2,3-diaminopropionate [periplasm] + H+ [periplasm] => 2,3-diaminopropionate [cytosol] + H+ [cytosol]

5. 2-Acyl-sn-glycero-3-phosphoethanolamine (n-C12:0) transporter via facilitated diffusion (periplasm)
   2-Acyl-sn-glycero-3-phosphoethanolamine (n-C12:0) [periplasm] => 2-Acyl-sn-glycero-3-phosphoethanolamine (n-C12:0) [cytosol]

6. 2-Acyl-sn-glycero-3-phosphoglycerol (n-C12:0) transporter via facilitated diffusion (periplasm)
   2-Acyl-sn-glycero-3-phosphoglycerol (n-C12:0) [periplasm] => 2-Acyl-sn-glycero-3-phosphoglycerol (n-C12:0) [cytosol]

7. 2-Acyl-sn-glycero-3-phosphoglycerol (n-C14:1) transporter via facilitated diffusion (periplasm)
   2-Acyl-sn-glycero-3-phosphoglycerol (n-C14:1) [periplasm] => 2-Acyl-sn-glycero-3-phosphoglycerol (n-C14:1) [cytosol]

8. H+/Isovalerate symport (periplasm)
   H+ [periplasm] + 3-Methylbutanoic acid [periplasm] => H+ [cytosol] + 3-Methylbutanoic acid [cytosol]
   Genes: OCU77_RS15925

9. Na+/Isovalerate symport (periplasm)
   Sodium [periplasm] + 3-Methylbutanoic acid [periplasm] => Sodium [cytosol] + 3-Methylbutanoic acid [cytosol]
   Genes: OCU77_RS15925

10. 4 hydroxyphenylacetate transport in via proton symport periplasm
   H+ [periplasm] + 4-Hydroxyphenylacetate [periplasm] => H+ [cytosol] + 4-Hydroxyphenylacetate [cytosol]
   Genes: OCU77_RS06855

11. 4-hydroxy-L-threonine transport
   H+ [periplasm] + 4-Hydroxy-L-threonine [periplasm] <=> 4-Hydroxy-L-threonine [cytosol] + H+ [cytosol]

12. Acetaldehyde reversible transport (periplasm)
   Acetaldehyde [periplasm] <=> Acetaldehyde [cytosol]
   Genes: none (spontaneous)

13. N-Acetyl-D-glucosamine transport via PEP:Pyr PTS  (periplasm)
   Phosphoenolpyruvate [cytosol] + N-Acetyl-D-glucosamine [periplasm] => N-Acetyl-D-glucosamine 6-phosphate [cytosol] + Pyruvate [cytosol]
   Genes: (OCU77_RS12950 and nagE) or (ptsG and crr and OCU77_RS12950) or (ptsI and OCU77_RS12950 and nagE) or (ptsG and crr and ptsI and OCU77_RS12950)

14. Pyruvate reversible transport via proton symport (periplasm)
   H+ [periplasm] + Pyruvate [periplasm] <=> H+ [cytosol] + Pyruvate [cytosol]
   Genes: OCU77_RS15925

15. N-acetylneuraminate proton symport (periplasm)
   N-Acetylneuraminate [periplasm] + H+ [periplasm] => N-Acetylneuraminate [cytosol] + H+ [cytosol]

16. O-Acetyl-L-serine export via facilitated transport
   O-Acetyl-L-serine [cytosol] => O-Acetyl-L-serine [periplasm]
   Genes: OCU77_RS01265 or OCU77_RS16165 or WP_048900801.1

17. Acetate reversible transport via proton symport (periplasm)
   Acetate [periplasm] + H+ [periplasm] <=> Acetate [cytosol] + H+ [cytosol]
   Genes: OCU77_RS15925

18. Na+/Acetate symport (periplasm)
   Acetate [periplasm] + Sodium [periplasm] <=> Acetate [cytosol] + Sodium [cytosol]
   Genes: OCU77_RS15925

19. Adenine transport via proton symport (reversible) (periplasm)
   Adenine [periplasm] + H+ [periplasm] <=> Adenine [cytosol] + H+ [cytosol]

20. Adenosine transport in via proton symport (periplasm)
   Adenosine [periplasm] + H+ [periplasm] <=> Adenosine [cytosol] + H+ [cytosol]
   Genes: OCU77_RS25085

21. D-alanyl-D-alanine (DalaDala) transport via ABC system (periplasm)
   ATP [cytosol] + H2O [cytosol] + D-Alanyl-D-alanine [periplasm] => ADP [cytosol] + D-Alanyl-D-alanine [cytosol] + H+ [cytosol] + Phosphate [cytosol]
   Genes: OCU77_RS06230 and sapC and sapA and OCU77_RS03510 and OCU77_RS00215

22. L-alanine transport in via sodium symport (periplasm)
   L-Alanine [periplasm] + Sodium [periplasm] => L-Alanine [cytosol] + Sodium [cytosol]
   Genes: OCU77_RS14365

23. Allantoin transport in via proton symport (periplasm)
   Allantoin [periplasm] + H+ [periplasm] <=> Allantoin [cytosol] + H+ [cytosol]

24. L-arabinose transport via proton antiport (periplasm)
   L-Arabinose [cytosol] + H+ [periplasm] => H+ [cytosol] + L-Arabinose [periplasm]
   Genes: OCU77_RS20705

25. Arbutin transport via PEP:Pyr PTS (periplasm)
   Phosphoenolpyruvate [cytosol] + Arbutin [periplasm] => Arbutin 6-phosphate [cytosol] + Pyruvate [cytosol]

26. Arsenite efflux via ATP hydrolysis (periplasm), EC 3.6.3.16
   Arsenite [cytosol] + ATP [cytosol] + H2O [cytosol] => ADP [cytosol] + H+ [cytosol] + Phosphate [cytosol] + Arsenite [periplasm]

27. Arsenate reversible transport via symport (periplasm)
   H+ [periplasm] + Arsenate [periplasm] <=> Arsenate [cytosol] + H+ [cytosol]

28. L-asparate transport via proton symport (3 H) (periplasm)
   L-Aspartate [periplasm] + 3 H+ [periplasm] => L-Aspartate [cytosol] + 3 H+ [cytosol]
   Genes: OCU77_RS05830 or OCU77_RS06675 or OCU77_RS23030 or OCU77_RS15900

29. L-aspartate transport in via proton symport (periplasm)
   L-Aspartate [periplasm] + H+ [periplasm] => L-Aspartate [cytosol] + H+ [cytosol]
   Genes: OCU77_RS05795

30. Butyrate transport via proton symport, reversible (periplasm)
   Butyrate (n-C4:0) [periplasm] + H+ [periplasm] <=> Butyrate (n-C4:0) [cytosol] + H+ [cytosol]
   Genes: OCU77_RS15925

31. Butyrate transport via sodium symport (periplasm)
   Butyrate (n-C4:0) [periplasm] + Sodium [periplasm] => Butyrate (n-C4:0) [cytosol] + Sodium [cytosol]
   Genes: OCU77_RS15925

32. L-Cysteinylglycine (Cys-Gly) transport via ABC system (periplasm)
   ATP [cytosol] + H2O [cytosol] + Cys-Gly [periplasm] => ADP [cytosol] + Cys-Gly [cytosol] + H+ [cytosol] + Phosphate [cytosol]
   Genes: OCU77_RS06230 and sapC and sapA and OCU77_RS03510 and OCU77_RS00215

33. Choline transport via proton symport (periplasm)
   Choline [periplasm] + H+ [periplasm] => Choline [cytosol] + H+ [cytosol]
   Genes: OCU77_RS21160

34. Chitobiose transport via PEP:Pyr PTS (periplasm)
   Phosphoenolpyruvate [cytosol] + N,N'-diacetylchitobiose [periplasm] => Diacetylchitobiose-6-phosphate [cytosol] + Pyruvate [cytosol]
   Genes: ptsI

35. Citrate transport out via proton antiport (periplasm)
   Citrate [cytosol] + H+ [periplasm] => H+ [cytosol] + Citrate [periplasm]

36. CO2 transporter via diffusion (periplasm)
   CO2 [periplasm] <=> CO2 [cytosol]
   Genes: none (spontaneous)

37. L-cysteine export via ABC system (cytoplasm to periplasm), EC 3.6.3.21
   ATP [cytosol] + L-Cysteine [cytosol] + H2O [cytosol] => ADP [cytosol] + H+ [cytosol] + Phosphate [cytosol] + L-Cysteine [periplasm]
   Genes: cydC and cydD

38. L-cysteine export via facilitated transport
   L-Cysteine [cytosol] => L-Cysteine [periplasm]
   Genes: OCU77_RS01265 or OCU77_RS16165 or WP_048900801.1

39. Cytidine transport in via proton symport (periplasm)
   Cytidine [periplasm] + H+ [periplasm] <=> Cytidine [cytosol] + H+ [cytosol]
   Genes: OCU77_RS25085

40. Deoxyadenosine transport in via proton symport (periplasm)
   Deoxyadenosine [periplasm] + H+ [periplasm] => Deoxyadenosine [cytosol] + H+ [cytosol]
   Genes: OCU77_RS25085

41. Deoxycytidine transport in via proton symport (periplasm)
   Deoxycytidine [periplasm] + H+ [periplasm] => Deoxycytidine [cytosol] + H+ [cytosol]
   Genes: OCU77_RS25085

42. 2-dehydro-3-deoxy-D-gluconate transport via proton symport, reversible (periplasm)
   2-Dehydro-3-deoxy-D-gluconate [periplasm] + H+ [periplasm] <=> 2-Dehydro-3-deoxy-D-gluconate [cytosol] + H+ [cytosol]

43. Dihydroxyacetone transport via facilitated diffusion (periplasm)
   Dihydroxyacetone [periplasm] <=> Dihydroxyacetone [cytosol]

44. Deoxyuridine transport in via proton symport (periplasm)
   Deoxyuridine [periplasm] + H+ [periplasm] => Deoxyuridine [cytosol] + H+ [cytosol]
   Genes: OCU77_RS25085

45. Ethanol reversible transport via diffusion (periplasm)
   Ethanol [periplasm] <=> Ethanol [cytosol]
   Genes: none (spontaneous)

46. Formaldehyde transport via diffusion (periplasm)
   Formaldehyde [periplasm] <=> Formaldehyde [cytosol]
   Genes: none (spontaneous)

47. Enterochelin transport (secretion)
   Enterochelin [cytosol] + H+ [periplasm] => H+ [cytosol] + Enterochelin [periplasm]

48. Formamide transport
   Formamide [cytosol] <=> Formamide [periplasm]

49. D-fructose transport via PEP:Pyr PTS (periplasm)
   Phosphoenolpyruvate [cytosol] + D-Fructose [periplasm] => D-Fructose 1-phosphate [cytosol] + Pyruvate [cytosol]
   Genes: (OCU77_RS12950 and fruB and fruA) or (ptsI and OCU77_RS12950 and fruB and fruA)

50. D-fructuronate transport via proton symport, reversible (periplasm)
   D-Fructuronate [periplasm] + H+ [periplasm] <=> D-Fructuronate [cytosol] + H+ [cytosol]
   Genes: OCU77_RS02175

51. Fumarate transport via proton symport (3 H) (periplasm)
   Fumarate [periplasm] + 3 H+ [periplasm] => Fumarate [cytosol] + 3 H+ [cytosol]
   Genes: OCU77_RS05830 or OCU77_RS06675 or OCU77_RS23030 or dcuC or OCU77_RS15900

52. Succinate:fumarate antiporter (periplasm)
   Succinate [cytosol] + Fumarate [periplasm] <=> Fumarate [cytosol] + Succinate [periplasm]
   Genes: OCU77_RS05830 or OCU77_RS06675 or OCU77_RS23030 or dcuC or OCU77_RS15900

53. Succintate transport via proton symport (3 H) (periplasm)
   3 H+ [periplasm] + Succinate [periplasm] => 3 H+ [cytosol] + Succinate [cytosol]
   Genes: OCU77_RS05830 or OCU77_RS06675 or OCU77_RS23030 or OCU77_RS15900

54. Sn-glycerol-3-phosphocholine transport via ABC system (periplasm)
   ATP [cytosol] + H2O [cytosol] + Sn-Glycero-3-phosphocholine [periplasm] => ADP [cytosol] + Sn-Glycero-3-phosphocholine [cytosol] + H+ [cytosol] + Phosphate [cytosol]

55. Sn-glycerol-3-phosphoethanolamine transport via ABC system (periplasm)
   ATP [cytosol] + H2O [cytosol] + Sn-Glycero-3-phospho-1-inositol [periplasm] => ADP [cytosol] + Sn-Glycero-3-phospho-1-inositol [cytosol] + H+ [cytosol] + Phosphate [cytosol]

56. Sn-glycerol-3-phosphoserine transport via ABC system (periplasm)
   ATP [cytosol] + H2O [cytosol] + Glycerophosphoserine [periplasm] => ADP [cytosol] + Glycerophosphoserine [cytosol] + H+ [cytosol] + Phosphate [cytosol]

57. Galactitol transport via PEP:Pyr PTS (periplasm)
   Phosphoenolpyruvate [cytosol] + Galactitol [periplasm] => Galactitol 1-phosphate [cytosol] + Pyruvate [cytosol]

58. D-gluconate transport via proton symport, reversible (periplasm)
   D-Gluconate [periplasm] + H+ [periplasm] <=> D-Gluconate [cytosol] + H+ [cytosol]
   Genes: OCU77_RS02175

59. D-glucose transport via PEP:Pyr PTS (periplasm)
   Phosphoenolpyruvate [cytosol] + D-Glucose [periplasm] => D-Glucose 6-phosphate [cytosol] + Pyruvate [cytosol]
   Genes: (crr and OCU77_RS12950) or (ptsG and crr and OCU77_RS12950) or (ptsG and crr and ptsI and OCU77_RS12950)

60. D-glucuronate transport via proton symport, reversible (periplasm)
   D-Glucuronate [periplasm] + H+ [periplasm] <=> D-Glucuronate [cytosol] + H+ [cytosol]

61. 4-aminobutyrate/glutamate antiport (periplasm)
   4-Aminobutanoate [cytosol] + L-Glutamate [periplasm] <=> L-Glutamate [cytosol] + 4-Aminobutanoate [periplasm]
   Genes: OCU77_RS20665

62. L-glutamate transport via proton symport, reversible (periplasm)
   L-Glutamate [periplasm] + H+ [periplasm] <=> L-Glutamate [cytosol] + H+ [cytosol]
   Genes: OCU77_RS05795

63. Na+/glutamate symport (periplasm)
   L-Glutamate [periplasm] + Sodium [periplasm] => L-Glutamate [cytosol] + Sodium [cytosol]
   Genes: gltS or gltS

64. Glycine betaine transport via proton symport (periplasm)
   Glycine betaine [periplasm] + H+ [periplasm] => Glycine betaine [cytosol] + H+ [cytosol]

65. Sn-Glycerol 2-phosphate transport via ABC system (periplasm)
   ATP [cytosol] + H2O [cytosol] + Glycerol 2-phosphate [periplasm] => ADP [cytosol] + Glycerol 2-phosphate [cytosol] + H+ [cytosol] + Phosphate [cytosol]

66. Glycerol-3-phosphate : phosphate antiporter (periplasm)
   Phosphate [cytosol] + Glycerol 3-phosphate [periplasm] => Glycerol 3-phosphate [cytosol] + Phosphate [periplasm]
   Genes: glpT

67. Glycolate transport via proton symport, reversible (periplasm)
   Glycolate [periplasm] + H+ [periplasm] <=> Glycolate [cytosol] + H+ [cytosol]

68. Glycerol transport via channel (periplasm)
   Glycerol [cytosol] <=> Glycerol [periplasm]
   Genes: none (spontaneous)

69. Glycine transport in via sodium symport (periplasm)
   Glycine [periplasm] + Sodium [periplasm] => Glycine [cytosol] + Sodium [cytosol]
   Genes: OCU77_RS14365

70. Glutathione export via ABC system (cytoplasm to periplasm)
   ATP [cytosol] + Reduced glutathione [cytosol] + H2O [cytosol] => ADP [cytosol] + H+ [cytosol] + Phosphate [cytosol] + Reduced glutathione [periplasm]
   Genes: cydC and cydD

71. H2O transport via diffusion (periplasm)
   H2O [periplasm] <=> H2O [cytosol]
   Genes: none (spontaneous)

72. H2s transport (periplasm)
   Hydrogen sulfide [cytosol] => Hydrogen sulfide [periplasm]
   Genes: none (spontaneous)

73. L-homoserineserine efflux via proton symport
   L-Homoserine [cytosol] + H+ [periplasm] => H+ [cytosol] + L-Homoserine [periplasm]
   Genes: rhtB

74. L-isoleucine reversible transport via proton symport (periplasm)
   H+ [periplasm] + L-Isoleucine [periplasm] <=> H+ [cytosol] + L-Isoleucine [cytosol]
   Genes: brnQ

75. Na+/myo-inositol symporter (periplasm)
   Myo-Inositol [periplasm] + Sodium [periplasm] => Myo-Inositol [cytosol] + Sodium [cytosol]
   Genes: OCU77_RS19840

76. KDO(2)-lipid IV A transport via ABC system (periplasm)
   ATP [cytosol] + H2O [cytosol] + KDO(2)-lipid IV(A) [cytosol] => ADP [cytosol] + H+ [cytosol] + Phosphate [cytosol] + KDO(2)-lipid IV(A) [periplasm]
   Genes: msbA or OCU77_RS09615

77. L-alanyl-D-glutamate transport in via proton symport (periplasm)
   L-alanine-D-glutamate [periplasm] + H+ [periplasm] => L-alanine-D-glutamate [cytosol] + H+ [cytosol]
   Genes: OCU77_RS21745 or OCU77_RS08775

78. L-alanyl-L-glutamate transport in via proton symport (periplasm)
   L-alanine-L-glutamate [periplasm] + H+ [periplasm] => L-alanine-L-glutamate [cytosol] + H+ [cytosol]
   Genes: OCU77_RS21745 or OCU77_RS08775

79. L-leucine reversible transport via proton symport (periplasm)
   H+ [periplasm] + L-Leucine [periplasm] <=> H+ [cytosol] + L-Leucine [cytosol]
   Genes: brnQ

80. Malate transport via proton symport (3 H) (periplasm)
   3 H+ [periplasm] + L-Malate [periplasm] => 3 H+ [cytosol] + L-Malate [cytosol]
   Genes: OCU77_RS05830 or OCU77_RS06675 or OCU77_RS23030 or OCU77_RS15900

81. Maltose transport via ABC system (periplasm), EC 3.6.3.19
   ATP [cytosol] + H2O [cytosol] + Maltose [periplasm] => ADP [cytosol] + H+ [cytosol] + Maltose [cytosol] + Phosphate [cytosol]

82. Maltohexaose transport via ABC system (periplasm)
   ATP [cytosol] + H2O [cytosol] + Maltohexaose [periplasm] => ADP [cytosol] + H+ [cytosol] + Maltohexaose [cytosol] + Phosphate [cytosol]

83. Methanol reversible transport via diffusion (periplasm)
   Methanol [periplasm] <=> Methanol [cytosol]
   Genes: none (spontaneous)

84. L-methionine transport via ABC system (periplasm)
   ATP [cytosol] + H2O [cytosol] + L-Methionine [periplasm] => ADP [cytosol] + H+ [cytosol] + L-Methionine [cytosol] + Phosphate [cytosol]
   Genes: ftsE and OCU77_RS03470

85. Manganese (Mn+2) transport in via proton symport (periplasm)
   H+ [periplasm] + Mn2+ [periplasm] => H+ [cytosol] + Mn2+ [cytosol]
   Genes: OCU77_RS24770

86. Methanesulfonate transport via ABC system (periplasm)
   ATP [cytosol] + H2O [cytosol] + Methanesulfonate [periplasm] => ADP [cytosol] + H+ [cytosol] + Methanesulfonate [cytosol] + Phosphate [cytosol]

87. Nitrogen exchange, diffusion (periplasm)
   Nitrogen [periplasm] <=> Nitrogen [cytosol]

88. Nicotinic acid uptake (periplasm)
   Nicotinate [periplasm] => Nicotinate [cytosol]

89. NMN permease (periplasm)
   NMN [periplasm] => NMN [cytosol]
   Genes: pnuC

90. Phosphatidate transport via ABC system (n-C12:0, periplasm)
   ATP [cytosol] + H2O [cytosol] + 1,2-didodecanoyl-sn-glycerol 3-phosphate [cytosol] => ADP [cytosol] + H+ [cytosol] + Phosphate [cytosol] + 1,2-didodecanoyl-sn-glycerol 3-phosphate [periplasm]
   Genes: msbA or OCU77_RS09615

91. Phosphatidate transport via ABC system (n-C14:0, periplasm)
   ATP [cytosol] + H2O [cytosol] + 1,2-ditetradecanoyl-sn-glycerol 3-phosphate [cytosol] => ADP [cytosol] + H+ [cytosol] + Phosphate [cytosol] + 1,2-ditetradecanoyl-sn-glycerol 3-phosphate [periplasm]
   Genes: msbA or OCU77_RS09615

92. Phosphatidate transport via ABC system (n-C14:1, periplasm)
   ATP [cytosol] + H2O [cytosol] + 1,2-ditetradec-7-enoyl-sn-glycerol 3-phosphate [cytosol] => ADP [cytosol] + H+ [cytosol] + Phosphate [cytosol] + 1,2-ditetradec-7-enoyl-sn-glycerol 3-phosphate [periplasm]
   Genes: msbA or OCU77_RS09615

93. Phosphatidate transport via ABC system (n-C16:0, periplasm)
   ATP [cytosol] + H2O [cytosol] + 1,2-dihexadecanoyl-sn-glycerol 3-phosphate [cytosol] => ADP [cytosol] + H+ [cytosol] + Phosphate [cytosol] + 1,2-dihexadecanoyl-sn-glycerol 3-phosphate [periplasm]
   Genes: msbA or OCU77_RS09615

94. Phosphatidate transport via ABC system (n-C16:1, periplasm)
   ATP [cytosol] + H2O [cytosol] + 1,2-dihexadec-9-enoyl-sn-glycerol 3-phosphate [cytosol] => ADP [cytosol] + H+ [cytosol] + Phosphate [cytosol] + 1,2-dihexadec-9-enoyl-sn-glycerol 3-phosphate [periplasm]
   Genes: msbA or OCU77_RS09615

95. Phosphatidate transport via ABC system (n-C18:0, periplasm)
   ATP [cytosol] + H2O [cytosol] + 1,2-dioctadecanoyl-sn-glycerol 3-phosphate [cytosol] => ADP [cytosol] + H+ [cytosol] + Phosphate [cytosol] + 1,2-dioctadecanoyl-sn-glycerol 3-phosphate [periplasm]
   Genes: msbA or OCU77_RS09615

96. Phosphatidate transport via ABC system (n-C18:1, periplasm)
   ATP [cytosol] + H2O [cytosol] + 1,2-dioctadec-11-enoyl-sn-glycerol 3-phosphate [cytosol] => ADP [cytosol] + H+ [cytosol] + Phosphate [cytosol] + 1,2-dioctadec-11-enoyl-sn-glycerol 3-phosphate [periplasm]
   Genes: msbA or OCU77_RS09615

97. Phosphatidylethanolamine transport via ABC system (n-C12:0, periplasm)
   ATP [cytosol] + H2O [cytosol] + Phosphatidylethanolamine (didodecanoyl, n-C12:0) [cytosol] => ADP [cytosol] + H+ [cytosol] + Phosphate [cytosol] + Phosphatidylethanolamine (didodecanoyl, n-C12:0) [periplasm]
   Genes: msbA or OCU77_RS09615

98. Phosphatidylethanolamine transport via ABC system (n-C14:0, periplasm)
   ATP [cytosol] + H2O [cytosol] + Phosphatidylethanolamine (ditetradecanoyl, n-C14:0) [cytosol] => ADP [cytosol] + H+ [cytosol] + Phosphate [cytosol] + Phosphatidylethanolamine (ditetradecanoyl, n-C14:0) [periplasm]
   Genes: msbA or OCU77_RS09615

99. Phosphatidylethanolamine transport via ABC system (n-C14:1, periplasm)
   ATP [cytosol] + H2O [cytosol] + Phosphatidylethanolamine (ditetradec-7-enoyl, n-C14:1) [cytosol] => ADP [cytosol] + H+ [cytosol] + Phosphate [cytosol] + Phosphatidylethanolamine (ditetradec-7-enoyl, n-C14:1) [periplasm]
   Genes: msbA or OCU77_RS09615

100. Phosphatidylethanolamine transport via ABC system (n-C16:0, periplasm)
   ATP [cytosol] + H2O [cytosol] + Phosphatidylethanolamine (dihexadecanoyl, n-C16:0) [cytosol] => ADP [cytosol] + H+ [cytosol] + Phosphate [cytosol] + Phosphatidylethanolamine (dihexadecanoyl, n-C16:0) [periplasm]
   Genes: msbA or OCU77_RS09615

101. Phosphatidylethanolamine transport via ABC system (n-C16:1, periplasm)
   ATP [cytosol] + H2O [cytosol] + Phosphatidylethanolamine (dihexadec-9enoyl, n-C16:1) [cytosol] => ADP [cytosol] + H+ [cytosol] + Phosphate [cytosol] + Phosphatidylethanolamine (dihexadec-9enoyl, n-C16:1) [periplasm]
   Genes: msbA or OCU77_RS09615

102. Phosphatidylethanolamine transport via ABC system (n-C18:0, periplasm)
   ATP [cytosol] + H2O [cytosol] + Phosphatidylethanolamine (dioctadecanoyl, n-C18:0) [cytosol] => ADP [cytosol] + H+ [cytosol] + Phosphate [cytosol] + Phosphatidylethanolamine (dioctadecanoyl, n-C18:0) [periplasm]
   Genes: msbA or OCU77_RS09615

103. Phosphatidylethanolamine transport via ABC system (n-C18:1, periplasm)
   ATP [cytosol] + H2O [cytosol] + Phosphatidylethanolamine (dioctadec-11-enoyl, n-C18:1) [cytosol] => ADP [cytosol] + H+ [cytosol] + Phosphate [cytosol] + Phosphatidylethanolamine (dioctadec-11-enoyl, n-C18:1) [periplasm]
   Genes: msbA or OCU77_RS09615

104. Phosphatidylglycerol transport via ABC system (n-C12:0, periplasm)
   ATP [cytosol] + H2O [cytosol] + Phosphatidylglycerol (didodecanoyl, n-C12:0) [cytosol] => ADP [cytosol] + H+ [cytosol] + Phosphate [cytosol] + Phosphatidylglycerol (didodecanoyl, n-C12:0) [periplasm]
   Genes: msbA or OCU77_RS09615

105. Phosphatidylglycerol transport via ABC system (n-C14:0, periplasm)
   ATP [cytosol] + H2O [cytosol] + Phosphatidylglycerol (ditetradecanoyl, n-C14:0) [cytosol] => ADP [cytosol] + H+ [cytosol] + Phosphate [cytosol] + Phosphatidylglycerol (ditetradecanoyl, n-C14:0) [periplasm]
   Genes: msbA or OCU77_RS09615

106. Phosphatidylglycerol transport via ABC system (n-C14:1, periplasm)
   ATP [cytosol] + H2O [cytosol] + Phosphatidylglycerol (ditetradec-7-enoyl, n-C14:1) [cytosol] => ADP [cytosol] + H+ [cytosol] + Phosphate [cytosol] + Phosphatidylglycerol (ditetradec-7-enoyl, n-C14:1) [periplasm]
   Genes: msbA or OCU77_RS09615

107. Phosphatidylglycerol transport via ABC system (n-C16:0, periplasm)
   ATP [cytosol] + H2O [cytosol] + Phosphatidylglycerol (dihexadecanoyl, n-C16:0) [cytosol] => ADP [cytosol] + H+ [cytosol] + Phosphate [cytosol] + Phosphatidylglycerol (dihexadecanoyl, n-C16:0) [periplasm]
   Genes: msbA or OCU77_RS09615

108. Phosphatidylglycerol transport via ABC system (n-C16:1, periplasm)
   ATP [cytosol] + H2O [cytosol] + Phosphatidylglycerol (dihexadec-9-enoyl, n-C16:1) [cytosol] => ADP [cytosol] + H+ [cytosol] + Phosphate [cytosol] + Phosphatidylglycerol (dihexadec-9-enoyl, n-C16:1) [periplasm]
   Genes: msbA or OCU77_RS09615

109. Phosphatidylglycerol transport via ABC system (n-C18:0, periplasm)
   ATP [cytosol] + H2O [cytosol] + Phosphatidylglycerol (dioctadecanoyl, n-C18:0) [cytosol] => ADP [cytosol] + H+ [cytosol] + Phosphate [cytosol] + Phosphatidylglycerol (dioctadecanoyl, n-C18:0) [periplasm]
   Genes: msbA or OCU77_RS09615

110. Phosphatidylglycerol transport via ABC system (n-C18:1, periplasm)
   ATP [cytosol] + H2O [cytosol] + Phosphatidylglycerol (dioctadec-11-enoyl, n-C18:1) [cytosol] => ADP [cytosol] + H+ [cytosol] + Phosphate [cytosol] + Phosphatidylglycerol (dioctadec-11-enoyl, n-C18:1) [periplasm]
   Genes: msbA or OCU77_RS09615

111. Phosphatidylglycerophosphate transport via ABC system (n-C12:0, periplasm)
   ATP [cytosol] + H2O [cytosol] + Phosphatidylglycerophosphate (didodecanoyl, n-C12:0) [cytosol] => ADP [cytosol] + H+ [cytosol] + Phosphate [cytosol] + Phosphatidylglycerophosphate (didodecanoyl, n-C12:0) [periplasm]
   Genes: msbA or OCU77_RS09615

112. Phosphatidylglycerophosphate transport via ABC system (n-C14:0, periplasm)
   ATP [cytosol] + H2O [cytosol] + Phosphatidylglycerophosphate (ditetradecanoyl, n-C14:0) [cytosol] => ADP [cytosol] + H+ [cytosol] + Phosphate [cytosol] + Phosphatidylglycerophosphate (ditetradecanoyl, n-C14:0) [periplasm]
   Genes: msbA or OCU77_RS09615

113. Phosphatidylglycerophosphate transport via ABC system (n-C14:1, periplasm)
   ATP [cytosol] + H2O [cytosol] + Phosphatidylglycerophosphate (ditetradec-7-enoyl, n-C14:1) [cytosol] => ADP [cytosol] + H+ [cytosol] + Phosphate [cytosol] + Phosphatidylglycerophosphate (ditetradec-7-enoyl, n-C14:1) [periplasm]
   Genes: msbA or OCU77_RS09615

114. Phosphatidylglycerophosphate transport via ABC system (n-C16:0, periplasm)
   ATP [cytosol] + H2O [cytosol] + Phosphatidylglycerophosphate (dihexadecanoyl, n-C16:0) [cytosol] => ADP [cytosol] + H+ [cytosol] + Phosphate [cytosol] + Phosphatidylglycerophosphate (dihexadecanoyl, n-C16:0) [periplasm]
   Genes: msbA or OCU77_RS09615

115. Phosphatidylglycerophosphate transport via ABC system (n-C16:1, periplasm)
   ATP [cytosol] + H2O [cytosol] + Phosphatidylglycerophosphate (dihexadec-9-enoyl, n-C16:1) [cytosol] => ADP [cytosol] + H+ [cytosol] + Phosphate [cytosol] + Phosphatidylglycerophosphate (dihexadec-9-enoyl, n-C16:1) [periplasm]
   Genes: msbA or OCU77_RS09615

116. Phosphatidylglycerophosphate transport via ABC system (n-C18:0, periplasm)
   ATP [cytosol] + H2O [cytosol] + Phosphatidylglycerophosphate (dioctadecanoyl, n-C18:0) [cytosol] => ADP [cytosol] + H+ [cytosol] + Phosphate [cytosol] + Phosphatidylglycerophosphate (dioctadecanoyl, n-C18:0) [periplasm]
   Genes: msbA or OCU77_RS09615

117. Phosphatidylglycerophosphate transport via ABC system (n-C18:1, periplasm)
   ATP [cytosol] + H2O [cytosol] + Phosphatidylglycerophosphate (dioctadec-11-enoyl, n-C18:1) [cytosol] => ADP [cytosol] + H+ [cytosol] + Phosphate [cytosol] + Phosphatidylglycerophosphate (dioctadec-11-enoyl, n-C18:1) [periplasm]
   Genes: msbA or OCU77_RS09615

118. L-phenylalanine reversible transport via proton symport (periplasm)
   H+ [periplasm] + L-Phenylalanine [periplasm] <=> H+ [cytosol] + L-Phenylalanine [cytosol]
   Genes: yddG

119. Pantothenate sodium symporter (periplasm)
   Sodium [periplasm] + (R)-Pantothenate [periplasm] => Sodium [cytosol] + (R)-Pantothenate [cytosol]
   Genes: panF

120. H+/Propionate symporter (periplasm)
   H+ [periplasm] + Propionate (n-C3:0) [periplasm] => H+ [cytosol] + Propionate (n-C3:0) [cytosol]
   Genes: OCU77_RS15925

121. Na+/Propionate symporter (periplasm)
   Sodium [periplasm] + Propionate (n-C3:0) [periplasm] => Sodium [cytosol] + Propionate (n-C3:0) [cytosol]
   Genes: putP or OCU77_RS15925

122. 3-phenylpropionate transport via proton symport, reversible (periplasm)
   H+ [periplasm] + Phenylpropanoate [periplasm] <=> H+ [cytosol] + Phenylpropanoate [cytosol]
   Genes: OCU77_RS16145

123. L-Prolinylglycine (Pro-Gly) transport via ABC system (periplasm)
   ATP [cytosol] + H2O [cytosol] + L-Prolinylglycine [periplasm] => ADP [cytosol] + H+ [cytosol] + Phosphate [cytosol] + L-Prolinylglycine [cytosol]
   Genes: OCU77_RS06230 and sapC and sapA and OCU77_RS03510 and OCU77_RS00215

124. Na+/Proline-L symporter (periplasm)
   Sodium [periplasm] + L-Proline [periplasm] => Sodium [cytosol] + L-Proline [cytosol]
   Genes: putP

125. Putrescine transport via ABC system (periplasm), EC 3.6.3.31
   ATP [cytosol] + H2O [cytosol] + Putrescine [periplasm] => ADP [cytosol] + H+ [cytosol] + Phosphate [cytosol] + Putrescine [cytosol]
   Genes: OCU77_RS06830 or (potA and potB and potC and OCU77_RS09200)

126. Pyridoxal import
   Pyridoxal [periplasm] => Pyridoxal [cytosol]

127. Pyruvate transport via sodium symport
   Sodium [periplasm] + Pyruvate [periplasm] => Sodium [cytosol] + Pyruvate [cytosol]
   Genes: OCU77_RS15925

128. Salmochelin SX facilitated transport periplasm
   Salmochelin-SX [periplasm] <=> Salmochelin-SX [cytosol]

129. Salicin transport via PEPPyr  periplasm
   Phosphoenolpyruvate [cytosol] + Salicin [periplasm] => Pyruvate [cytosol] + Salicin 6-phosphate [cytosol]

130. L-serine reversible transport via proton symport (periplasm)
   H+ [periplasm] + L-Serine [periplasm] <=> H+ [cytosol] + L-Serine [cytosol]
   Genes: OCU77_RS07660 or OCU77_RS04005

131. L-serine via sodium symport (periplasm)
   Sodium [periplasm] + L-Serine [periplasm] => Sodium [cytosol] + L-Serine [cytosol]
   Genes: sstT

132. D Tartrate facilitated transport periplasm
   D-tartrate [periplasm] <=> D-tartrate [cytosol]

133. D-tartrate transport via proton symport (3 H) (periplasm)
   3 H+ [periplasm] + D-tartrate [periplasm] => 3 H+ [cytosol] + D-tartrate [cytosol]
   Genes: OCU77_RS05830

134. Taurine transport via ABC system (periplasm), EC 3.6.3.36
   ATP [cytosol] + H2O [cytosol] + Taurine [periplasm] => ADP [cytosol] + H+ [cytosol] + Phosphate [cytosol] + Taurine [cytosol]

135. Thiamine transport via ABC system (periplasm)
   ATP [cytosol] + H2O [cytosol] + Thiamin [periplasm] => ADP [cytosol] + H+ [cytosol] + Phosphate [cytosol] + Thiamin [cytosol]
   Genes: thiQ and WP_048899438.1 and WP_048899494.1

136. Thymidine transport in via proton symport (periplasm)
   H+ [periplasm] + Thymidine [periplasm] <=> H+ [cytosol] + Thymidine [cytosol]
   Genes: OCU77_RS25085

137. Trehalose transport via PEP:Pyr PTS (periplasm), EC 2.7.1.69
   Phosphoenolpyruvate [cytosol] + Trehalose [periplasm] => Pyruvate [cytosol] + Alpha,alpha'-Trehalose 6-phosphate [cytosol]
   Genes: (crr and OCU77_RS12950 and treB) or (crr and ptsI and OCU77_RS12950 and treB)

138. L-tryptophan reversible transport via proton symport (periplasm)
   H+ [periplasm] + L-Tryptophan [periplasm] <=> H+ [cytosol] + L-Tryptophan [cytosol]
   Genes: yddG or OCU77_RS03420

139. L-tyrosine reversible transport via proton symport (periplasm)
   H+ [periplasm] + L-Tyrosine [periplasm] <=> H+ [cytosol] + L-Tyrosine [cytosol]
   Genes: yddG

140. Uridine transport in via proton symport (periplasm)
   H+ [periplasm] + Uridine [periplasm] <=> H+ [cytosol] + Uridine [cytosol]
   Genes: OCU77_RS25085

141. L-valine reversible transport via proton symport (periplasm)
   H+ [periplasm] + L-Valine [periplasm] <=> H+ [cytosol] + L-Valine [cytosol]
   Genes: brnQ

142. L-arginine transport via ABC system (periplasm), EC 3.6.3.21
   ATP [cytosol] + H2O [cytosol] + L-Arginine [periplasm] => ADP [cytosol] + L-Arginine [cytosol] + H+ [cytosol] + Phosphate [cytosol]
   Genes: OCU77_RS12865 and aotJ and OCU77_RS12855 and OCU77_RS12850

143. Arginine/ornithine antiporter (periplasm)
   Ornithine [cytosol] + L-Arginine [periplasm] <=> L-Arginine [cytosol] + Ornithine [periplasm]
   Genes: OCU77_RS07815 or OCU77_RS18660

144. L-arginine transport out via proton antiport (cytoplasm to periplasm)
   L-Arginine [cytosol] + H+ [periplasm] => H+ [cytosol] + L-Arginine [periplasm]
   Genes: OCU77_RS02540

145. Ornithine transport via ABC system (periplasm), EC 3.6.3.21
   ATP [cytosol] + H2O [cytosol] + Ornithine [periplasm] => ADP [cytosol] + H+ [cytosol] + Ornithine [cytosol] + Phosphate [cytosol]
   Genes: OCU77_RS12865 and aotJ and OCU77_RS12855 and OCU77_RS12850

146. D-arabinose transport via proton symport (periplasm)
   H+ [periplasm] + D Arabinose [periplasm] => H+ [cytosol] + D Arabinose [cytosol]
   Genes: OCU77_RS14695

147. D-arabinose transport via proton antiport (periplasm)
   H+ [periplasm] + D Arabinose [cytosol] => H+ [cytosol] + D Arabinose [periplasm]
   Genes: OCU77_RS19970 or OCU77_RS20705

148. Formate transport via proton symport (uptake only, periplasm)
   Formate [periplasm] + H+ [periplasm] => Formate [cytosol] + H+ [cytosol]
   Genes: focA or focA

149. Formate transport via diffusion (cytoplasm to periplasm)
   Formate [cytosol] => Formate [periplasm]
   Genes: focA or focA

150. Oxalate:Formate antiporter (periplasm)
   Formate [cytosol] + Oxalate [periplasm] <=> Oxalate [cytosol] + Formate [periplasm]

151. Indole transport via proton symport, irreversible (periplasm)
   H+ [cytosol] + Indole [cytosol] => H+ [periplasm] + Indole [periplasm]
   Genes: OCU77_RS09295 or (OCU77_RS09290 and OCU77_RS09295) or (OCU77_RS21910 and OCU77_RS09290 and OCU77_RS09295)

152. Indole transport via proton symport, reversible (periplasm)
   H+ [periplasm] + Indole [periplasm] <=> H+ [cytosol] + Indole [cytosol]
   Genes: OCU77_RS03420

153. Lactose transport via proton aniport (periplasm)
   Lactose [cytosol] + H+ [periplasm] => H+ [cytosol] + Lactose [periplasm]
   Genes: OCU77_RS20705

154. Lactose transport via proton symport (periplasm)
   H+ [periplasm] + Lactose [periplasm] <=> H+ [cytosol] + Lactose [cytosol]

155. L-lysine transport via ABC system (periplasm), EC 3.6.3.21
   ATP [cytosol] + H2O [cytosol] + L-Lysine [periplasm] => ADP [cytosol] + H+ [cytosol] + L-Lysine [cytosol] + Phosphate [cytosol]
   Genes: OCU77_RS12865 and aotJ and OCU77_RS12855 and OCU77_RS12850

156. L-lysine transport out via proton antiport (cytoplasm to periplasm)
   L-Lysine [cytosol] + H+ [periplasm] => H+ [cytosol] + L-Lysine [periplasm]
   Genes: OCU77_RS18055 or OCU77_RS02540

157. Melibiose transport in via symport (periplasm)
   H+ [periplasm] + Melibiose [periplasm] => H+ [cytosol] + Melibiose [cytosol]
   Genes: melB

158. Melibiose transport in via antiport (periplasm)
   Melibiose [cytosol] + H+ [periplasm] => H+ [cytosol] + Melibiose [periplasm]
   Genes: OCU77_RS20705

159. Spermidine transport via ABC system (periplasm), EC 3.6.3.31
   ATP [cytosol] + H2O [cytosol] + Spermidine [periplasm] => ADP [cytosol] + H+ [cytosol] + Phosphate [cytosol] + Spermidine [cytosol]
   Genes: potA and potB and potC and OCU77_RS09200

160. Spermidine transport out via proton antiport (periplasm)
   Spermidine [cytosol] + H+ [periplasm] => H+ [cytosol] + Spermidine [periplasm]
   Genes: OCU77_RS24585 and WP_084711808.1

161. L-threonine efflux transport via proton antiport (periplasm)
   L-Threonine [cytosol] + H+ [periplasm] => H+ [cytosol] + L-Threonine [periplasm]
   Genes: OCU77_RS16765

162. L-threonine  via sodium symport (periplasm)
   Sodium [periplasm] + L-Threonine [periplasm] => Sodium [cytosol] + L-Threonine [cytosol]
   Genes: sstT

Subsystem: Transport, Inner Membrane